Pyrroloquinoline quinone biosynthesis in Streptomyces typhae

Class: Cofactor biosynthesis. Proteins placed by automatic annotation (unreviewed entries).

Member: pyrroloquinoline-quinone synthase (EC 1.3.3.11). Genes: pqqC (GPA10_21240, A0A6L6X084)
  6-(2-amino-2-carboxyethyl)-7,8-dioxo-1,2,3,4,7,8-hexahydroquinoline-2,4-dicarboxylate + 3 O2 = pyrroloquinoline quinone + 2 H2O2 + 2 H2O + H(+) [RHEA:10692]
Member: PqqA peptide cyclase (EC 1.21.98.4). Genes: pqqE (GPA10_21230, A0A6L6X0F2)
  [PQQ precursor protein] + S-adenosyl-L-methionine = E-Y cross-linked-[PQQ precursor protein] + 5'-deoxyadenosine + L-methionine + H(+) [RHEA:56836]
Other members. Genes: pqqD (GPA10_21235, A0A6L6X0F5), pqqB (GPA10_21245, A0A6L6X0N5)
